L-histidine biosynthesis

Organism: Calotropis gigantea
Source: CgiganteaCyc enzyme list, placed on PMN pathways by enzyme name (computationally predicted pathway/genome database)

Reaction steps:
1. ATP + 5-phospho-α-D-ribose 1-diphosphate <=> 1-(5-phospho-β-D-ribosyl)-ATP + diphosphate (EC 2.4.2.17; ATPPHOSPHORIBOSYLTRANS-RXN)
   enzyme: ATP phosphoribosyltransferase, encoded by CAL_G010742
2. 1-(5-phospho-β-D-ribosyl)-ATP + H2O => 1-(5-phospho-β-D-ribosyl)-AMP + diphosphate + H+ (EC 3.6.1.31; HISTPRATPHYD-RXN)
   enzyme: phosphoribosyl-ATP pyrophosphatase, encoded by CAL_G014962
3. 1-(5-phospho-β-D-ribosyl)-AMP + H2O => 1-(5-phospho-β-D-ribosyl)-5-[(5-phosphoribosylamino)methylideneamino]imidazole-4-carboxamide (EC 3.5.4.19; HISTCYCLOHYD-RXN)
   enzyme: phosphoribosyl-AMP cyclohydrolase, encoded by CAL_G014962
4. 1-(5-phospho-β-D-ribosyl)-5-[(5-phosphoribosylamino)methylideneamino]imidazole-4-carboxamide => phosphoribulosylformimino-AICAR-phosphate (EC 5.3.1.16; PRIBFAICARPISOM-RXN)
   enzyme: 1-(5-phosphoribosyl)-5-[(5-phosphoribosylamino)methylideneamino]imidazole-4-carboxamide isomerase, encoded by CAL_G000895
5. phosphoribulosylformimino-AICAR-phosphate + L-glutamine => H+ + L-glutamate + D-erythro-1-(imidazol-4-yl)-glycerol 3-phosphate + 5-amino-1-(5-phospho-D-ribosyl)imidazole-4-carboxamide (EC 4.3.2.10; GLUTAMIDOTRANS-RXN)
   enzyme: imidazole glycerol phosphate synthase, encoded by CAL_G013867
6. D-erythro-1-(imidazol-4-yl)-glycerol 3-phosphate => 3-(imidazol-4-yl)-2-oxopropyl phosphate + H2O (EC 4.2.1.19; IMIDPHOSDEHYD-RXN)
   enzyme: imidazoleglycerol-phosphate dehydratase, encoded by CAL_G011713
7. 3-(imidazol-4-yl)-2-oxopropyl phosphate + L-glutamate <=> L-histidinol phosphate + 2-oxoglutarate (EC 2.6.1.9; HISTAMINOTRANS-RXN)
   enzyme: histidinol-phosphate aminotransferase, encoded by CAL_G008231
8. L-histidinol phosphate + H2O => histidinol + phosphate (EC 3.1.3.15; HISTIDPHOS-RXN; location: periplasm (sensu Gram-negative Bacteria), cytosol)
   enzyme: histidinol-phosphatase, encoded by CAL_G003429
9. histidinol + NAD+ <=> H+ + histidinal + NADH (EC 1.1.1.23; HISTOLDEHYD-RXN)
   enzyme: histidinol dehydrogenase, encoded by CAL_G017649
10. histidinal + NAD+ + H2O => 2 H+ + L-histidine + NADH (EC 1.1.1.23; HISTALDEHYD-RXN)
   enzyme: histidinal dehydrogenase, encoded by CAL_G017649

Genes (8): CAL_G010742, CAL_G014962, CAL_G000895, CAL_G013867, CAL_G011713, CAL_G008231, CAL_G003429, CAL_G017649

Identifier: HISTSYN-PWY
Pathway class: L-histidine Biosynthesis
Linked pathways: 5-amino-1-(5-phospho-D-ribosyl)imidazole-4-carboxamide -> Inosine-5'-phosphate Biosynthesis; 5-phospho-α-D-ribose 1-diphosphate -> PRPP biosynthesis
Evidence in the reference record: experimental

Summary (from the reference record of this pathway):
The pathway in plants is essentially the same as that operating in microorganisms. However, there are a few noteworthy differences between the plant enzymes and the microbial enzymes: 1) the second and third steps are catalyzed by a single bifunctional enzyme in plants. 2) the fifth step, conversion of phosphoribulosylformimino-AICAR-phosphate (BBM III) to D-erythro-1-(imidazol-4-yl)-glycerol 3-phosphate (IGP) and 5-amino-1-(5-phospho-D-ribosyl)imidazole-4-carboxamide (AICAR), requires two catalytic functions, including the transfer of an amide from L-glutamine, and a cyclization reaction. In prokaryotes, these two catalytic activities are encoded by two genes whose proteins form a complex. In yeast and plants, this conversion is catalyzed by a bifunctional enzyme. 3) like the yeast enzyme but unlike the E. coli enzyme, the plant imidazoleglycerol-phosphate dehydratase is a monofunctional enzyme lacking the histidinol phosphatase activity. In all organisms operating the pathway, the enzyme catalyzing the first step is feedback-inhibited by L-histidine. In plants, the entire pathway is located inside the chloroplast. Plant histidine biosynthesis has been recently reviewed in [PMID 16547652]. The overall level of histidine present in Arabidopsis plants seems to be controlled by the activity of the first enzyme in the pathway because overexpression of either AT1G58080 or AT1G09795 increases the total free histidine content measured in the rosette leaves of Arabidopsis plants. Meanwhile, overexpression of seven downstream genes in the pathway fails to increase the histidine levels [PMID 19486323].
